Polypeptide chain elongation in Veillonella tobetsuensis

Class: Protein biosynthesis. Proteins placed by automatic annotation (unreviewed entries).

Other members. Genes: efp (PAGU1579_03260, A0A2S7ZNV6)
